UDP-alpha-D-xylose biosynthesis in Dyadobacter psychrotolerans

Class: Nucleotide-sugar biosynthesis. Proteins placed by automatic annotation (unreviewed entries).

Other members. Genes: E0F88_20070 (A0A4R5DMR2)
